EMBL GEMs Lactobacillus harbinensis DSM 16991: Membrane Lipid Metabolism
Organism: Lactobacillus harbinensis DSM 16991
12 reactions and 9 genes.
The model file names no subsystems; reactions are grouped by the subsystem or pathway that their identifiers have in BiGG, VMH, KEGG or MetaCyc, so a group may be only a fragment of its pathway.

- 3-Oxooctadecanoyl-CoA + CoA ⇌ Acetyl-CoA + Palmitoyl-CoA (n-C16:0CoA) in the cytosol. Acetyl-CoA acyltransferase (hexadecanoyl-CoA), (r), no gene assigned.
- 2 Acetyl-CoA ⇌ Acetoacetyl-CoA + CoA in the cytosol. Acetyl-CoA C-acetyltransferase (EC 2.3.1.9), encoded by WP_027827601.1.
- Acetyl-CoA + Butanoyl-CoA ⇌ 3-Oxohexanoyl-CoA + CoA in the cytosol. Acetyl-CoA C-acyltransferase (butanoyl-CoA) (r) (EC 2.3.1.9), encoded by WP_027827601.1.
- Acetyl-CoA + ATP + Bicarbonate → ADP + H+ + Malonyl-CoA + Phosphate in the cytosol. Acetyl-CoA carboxylase (EC 6.4.1.2), encoded by WP_027828370.1 and FMM01_RS10715 and accA and FMM01_RS10720.
- Acyl carrier protein + Malonyl-CoA ⇌ CoA + Malonyl-[acyl-carrier protein] in the cytosol. Malonyl-CoA-ACP transacylase (EC 2.3.1.86), encoded by WP_027828366.1 or (WP_027828366.1 and acpP).
- Acetyl-ACP + H+ + Malonyl-[acyl-carrier protein] → Acyl carrier protein + Acetoacetyl-ACP + CO2 in the cytosol. Beta-ketoacyl-ACP synthase (EC 2.3.1.86), encoded by WP_027828369.1 or WP_035440190.1.
- Acyl carrier protein + Acetyl-CoA ⇌ Acetyl-ACP + CoA in the cytosol. Acetyl-CoA ACP transacylase (EC 2.3.1.86), encoded by WP_035440190.1 or (acpP and WP_035440190.1).
- Acetyl-CoA + H+ + Malonyl-[acyl-carrier protein] → Acetoacetyl-ACP + CO2 + CoA in the cytosol. Beta-ketoacyl-ACP synthase (2) (EC 2.3.1.180), encoded by WP_035440190.1.
- H+ + Malonyl-[acyl-carrier protein] → Acetyl-ACP + CO2 in the cytosol. Malonyl-ACP decarboxylase (EC 4.1.1.87), encoded by WP_027828369.1 or WP_035440190.1.
- Octadecenoyl-CoA (n-C18:1CoA) ⇌ Trans-Octadec-2-enoyl-CoA in the cytosol. 3-cis-2-trans-enoyl-CoA isomerase (EC 5.3.3.8), no gene assigned.
- (S)-3-Hydroxyoctadecanoyl-CoA ⇌ H2O + Trans-Octadec-2-enoyl-CoA in the cytosol. 3-hydroxyacyl-CoA dehydratase (3-hydroxyoctadecanoyl-CoA) (EC 4.2.1.134), no gene assigned.
- 3-Oxooctadecanoyl-CoA + H+ + NADH ⇌ (S)-3-Hydroxyoctadecanoyl-CoA + NAD+ in the cytosol. 3-hydroxyacyl-CoA dehydrogenase (3-oxooctadecanoyl-CoA), peroxisomal (EC 1.1.1.35), no gene assigned.

Genes: WP_027827601.1, WP_027828370.1, FMM01_RS10715, accA, FMM01_RS10720, WP_035440190.1, acpP, WP_027828369.1, WP_027828366.1